One subsystem of 2021364.4 (emmamglass/bacterialvaginosis_interactions), a genome-scale metabolic model of Bifidobacteriaceae bacterium N170: 6 reactions and 8 genes.
The model file names no subsystems; reactions are grouped by the subsystem or pathway that their identifiers have in BiGG, VMH, KEGG or MetaCyc, so a group may be only a fragment of its pathway.
Gene identifiers with a prefix, such as pmo:Pmob_0855, appear to be sequence matches in KEGG and can belong to other species.

1. Hexokinase, EC 2.7.1.1, 2.7.1.2
   D-Glucose + ATP <=> D-glucose-6-phosphate + ADP + H+  (cytosol)
   Genes: pmo:Pmob_0855 or gvg:HMPREF0421_20897 or gvg:HMPREF0421_20174

2. 1D-myo-inositol-3-phosphate lyase (isomerizing), EC 5.5.1.4
   6-O-phosphonato-alpha-D-glucopyranose => Inositol 3-phosphate  (cytosol)
   Genes: gvg:HMPREF0421_20264

3. Myo-Inositol-1(Or 4)-Monophosphatase, EC 3.1.3.25
   Inositol 3-phosphate + H2O => Phosphate + L-Inositol  (cytosol)
   Genes: gvg:HMPREF0421_20796

4. Dttp:Alpha-D-Glucose-1-Phosphate Thymidylyltransferase, EC 2.7.7.24
   TTP + Glucose-1-phosphate <=> PPi + dTDPglucose  (cytosol)
   Genes: gvg:HMPREF0421_20399

5. Dtdp-Glucose 4,6-Dehydratase, EC 4.2.1.46
   dTDPglucose => dTDP-4-oxo-6-deoxy-D-glucose + H2O  (cytosol)
   Genes: gvh:HMPREF9231_1155

6. dTDP-4-dehydro-6-deoxy-D-glucose 3,5-epimerase, EC 5.1.3.13
   dTDP-4-oxo-6-deoxy-D-glucose <=> dTDP-4-oxo-L-rhamnose  (cytosol)
   Genes: mhos:CXR34_13810

Genes: pmo:Pmob_0855, gvg:HMPREF0421_20897, gvg:HMPREF0421_20174, gvg:HMPREF0421_20796, gvg:HMPREF0421_20264, gvh:HMPREF9231_1155, mhos:CXR34_13810, gvg:HMPREF0421_20399

Subsystem: Streptomycin biosynthesis